Signaling pathways regulating pluripotency of stem cells - Sorex araneus (European shrew)
KEGG pathway sara04550
Organism: Sorex araneus (European shrew) (Eukaryotes > Animals > Mammals > Eulipotyphla)
The steps and any description are KEGG's general ones. This genome's genes are matched to them by orthology.
Class: Cellular Processes > Cellular community - eukaryotes

Pluripotent stem cells (PSCs) are basic cells with an indefinite self-renewal capacity and the potential to generate all the cell types of the three germinal layers. The types of PSCs known to date include embryonic stem (ES) and induced pluripotent stem (iPS) cells. ES cells are derived from the inner cell mass (ICM) of blastocyst-stage embryos. iPS cells are generated by reprogramming somatic cells back to pluripotent state with defined reprogramming factors, Oct4, Sox2, Klf4 and c-Myc (also known as Yamanaka factors). PSCs including ES cells and iPS cells are categorized into two groups by their morphology, gene expression profile and external signal dependence. Conventional mouse-type ES/iPS cells are called 'naive state' cells. They are mainly maintained under the control of LIF and BMP signaling. On the other hand, human-type ES/iPS cells, which are in need of Activin and FGF signaling, are termed 'primed state'. However, these signaling pathways converge towards the activation of a core transcriptional network that is similar in both groups and involves OCt4, Nanog and Sox2. The three transcription factors and their downstream target genes coordinately promote self-renewal and pluripotency.

## Interactions and regulation (reference wiring, genes placed by orthology)
* LIF activates LIFR/IL6ST.
* LIFR/IL6ST activates JAK1/JAK2/JAK3, GRB2 and PIK3CB group (PIK3CB, PIK3CD, PIK3CA, PIK3R2, PIK3R1, PIK3R3).
* PIK3CB group indirectly activates AKT1/AKT3/AKT2.
* GRB2 indirectly activates MAP2K1/MAP2K2.
* MAP2K1/MAP2K2 activates MAPK1/MAPK3/101541587 [ERK] by phosphorylation.
* MAPK1/MAPK3/101541587 [ERK] inhibits TBX3.
* TBX3 induces expression of NANOG.
* NANOG induces expression of POU5F1.
* POU5F1 induces expression of SOX2.
* SOX2 induces expression of NANOG.
* JAK1/JAK2/JAK3 activates STAT3.
* STAT3 induces expression of KLF4 and MYC.
* KLF4 induces expression of SOX2.
* INHBA group (INHBA, INHBB, INHBC, INHBE) activates ACVR1B group (ACVR1B, ACVR1C, ACVR2A, ACVR2B).
* ACVR1B group activates SMAD2/SMAD3.
* NODAL activates ACVR1B group.
* BMP4 activates BMPR1A group (BMPR1A, BMPR1B, ACVR1, BMPR2).
* BMPR1A group activates SMAD1/SMAD5/SMAD9.
* BMPR1A group indirectly inhibits MAPK1/MAPK3/101541587 [ERK] and MAPK14 group (MAPK14, MAPK13, MAPK12, MAPK11).
* SMAD1/SMAD5/SMAD9 induces expression of DUSP9 and ID1 group (ID1, ID2, ID3, ID4).
* SMAD1/SMAD5/SMAD9 binds SMAD4.
* DUSP9 inhibits MAPK1/MAPK3/101541587 [ERK].
* WNT1 group (WNT1, WNT2B, WNT2, WNT3, WNT3A, WNT4, WNT5A, WNT5B, WNT6, WNT7B, WNT7A, WNT8B, WNT8A, WNT9A, WNT9B, WNT10A, WNT10B, WNT11, WNT16) activates FZD2 group (FZD2, FZD3, FZD4, FZD5, FZD6, FZD7, FZD1, FZD9, FZD10).
* FZD2 group activates DVL1/DVL2/DVL3.
* DVL1/DVL2/DVL3 inhibits GSK3B.
* GSK3B inhibits CTNNB1 by phosphorylation.
* CTNNB1 inhibits TCF3.
* TCF3 represses expression of ESRRB.
* The complex of APC2/APC + AXIN1/AXIN2 + CTNNB1 activates TCF7.
* SMAD2/SMAD3 binds SMAD4.
* FGF2 activates FGFR1 group (FGFR1, FGFR2, FGFR3, FGFR4).
* FGFR1 group activates HRAS/KRAS/NRAS and PIK3CB group.
* HRAS/KRAS/NRAS activates RAF1.
* RAF1 activates MAP2K1/MAP2K2 by phosphorylation.
* IGF1 activates IGF1R.
* IGF1R activates PIK3CB group.
* WNT1 group activates FZD2 group.
* GSK3B inhibits MYC by phosphorylation.

## Genes
* WNT2B (101542782): protein Wnt-2b [K00182]
* WNT2 (101551266): protein Wnt-2 [K00182]
* WNT3 (101538754): proto-oncogene Wnt-3 [K00312]
* WNT3A (101557532): protein Wnt-3a [K00312]
* WNT4 (101541062): protein Wnt-4 [K00408]
* WNT5A (101544811): protein Wnt-5a isoform X1 [K00444]
* WNT5B (101545125): protein Wnt-5b [K00444]
* WNT6 (101552930): protein Wnt-6 [K00445]
* WNT7B (101551490): protein Wnt-7b [K00572]
* WNT7A (101557455): protein Wnt-7a [K00572]
* WNT8B (101537855): protein Wnt-8b [K00714]
* WNT8A (101544351): protein Wnt-8a [K00714]
* PIK3CB (101542917): phosphatidylinositol 4,5-bisphosphate 3-kinase catalytic subunit beta isoform isoform X1 [K00922; EC 2.7.1.153]
* PIK3CD (101548304): phosphatidylinositol 4,5-bisphosphate 3-kinase catalytic subunit delta isoform [K00922; EC 2.7.1.153]
* PIK3CA (101556597): phosphatidylinositol 4,5-bisphosphate 3-kinase catalytic subunit alpha isoform [K00922; EC 2.7.1.153]
* WNT9A (101548323): protein Wnt-9a [K01064]
* WNT9B (101550368): protein Wnt-9b [K01064]
* WNT10A (101540942): protein Wnt-10a [K01357]
* WNT10B (101557372): protein Wnt-10b [K01357]
* WNT11 (101537834): protein Wnt-11 [K01384]
* WNT16 (101549154): protein Wnt-16 [K01558]
* APC2 (101536960): adenomatous polyposis coli protein 2 [K02085]
* APC (101550252): adenomatous polyposis coli protein [K02085]
* CTNNB1 (101538379): catenin beta-1 [K02105]
* AXIN1 (101552077): axin-1 [K02157]
* FZD2 (101545544): frizzled-2 [K02235]
* FZD3 (101556188): frizzled-3 [K02329]
* DVL1 (101541600): segment polarity protein dishevelled homolog DVL-1 isoform X2 [K02353]
* DVL2 (101544146): segment polarity protein dishevelled homolog DVL-2 [K02353]
* DVL3 (101549958): segment polarity protein dishevelled homolog DVL-3 [K02353]
* FZD4 (101539988): frizzled-4 [K02354]
* FZD5 (101546854): frizzled-5 [K02375]
* FZD6 (101548121): frizzled-6 [K02376]
* FZD7 (101544647): frizzled-7 [K02432]
* FZD1 (101547645): frizzled-1 [K02432]
* TCF7 (101540913): transcription factor 7 [K02620]
* PIK3R2 (101540938): phosphatidylinositol 3-kinase regulatory subunit beta [K02649]
* PIK3R1 (101541868): phosphatidylinositol 3-kinase regulatory subunit alpha isoform X1 [K02649]
* PIK3R3 (101547106): phosphatidylinositol 3-kinase regulatory subunit gamma isoform X1 [K02649]
* HRAS (101546777): GTPase HRas [K02833]
* FZD9 (101544648): frizzled-9 [K02842]
* FZD10 (101556629): frizzled-10 [K02842]
* GSK3B (101536841): glycogen synthase kinase-3 beta isoform X1 [K03083; EC 2.7.11.26]
* WNT1 (101557092): proto-oncogene Wnt-1 [K03209]
* FGFR1 (101544250): fibroblast growth factor receptor 1 isoform X4 [K04362; EC 2.7.10.1]
* GRB2 (101544020): growth factor receptor-bound protein 2 isoform X1 [K04364]
* RAF1 (101545329): RAF proto-oncogene serine/threonine-protein kinase isoform X1 [K04366; EC 2.7.11.1]
* MAP2K1 (101550720): dual specificity mitogen-activated protein kinase kinase 1 [K04368; EC 2.7.12.2]
* MAP2K2 (101555057): dual specificity mitogen-activated protein kinase kinase 2 [K04369; EC 2.7.12.2]
* 101541587: mitogen-activated protein kinase 1-like [K04371; EC 2.7.11.24]
* MAPK1 (101545848): mitogen-activated protein kinase 1 isoform X1 [K04371; EC 2.7.11.24]
* MAPK3 (101559341): mitogen-activated protein kinase 3 isoform X1 [K04371; EC 2.7.11.24]
* MYC (101541387): myc proto-oncogene protein [K04377]
* AXIN2 (101542438): axin-2 [K04385]
* MAPK14 (101536977): mitogen-activated protein kinase 14 isoform X1 [K04441; EC 2.7.11.24]
* MAPK13 (101537598): mitogen-activated protein kinase 13 [K04441; EC 2.7.11.24]
* MAPK12 (101545321): mitogen-activated protein kinase 12 [K04441; EC 2.7.11.24]
* MAPK11 (101554044): mitogen-activated protein kinase 11 [K04441; EC 2.7.11.24]
* JAK2 (101550196): tyrosine-protein kinase JAK2 [K04447; EC 2.7.10.2]
* AKT1 (101543096): RAC-alpha serine/threonine-protein kinase isoform X1 [K04456; EC 2.7.11.1]
* AKT3 (101543371): RAC-gamma serine/threonine-protein kinase isoform X1 [K04456; EC 2.7.11.1]
* AKT2 (101559009): RAC-beta serine/threonine-protein kinase isoform X2 [K04456; EC 2.7.11.1]
* SMAD2 (101547889): mothers against decapentaplegic homolog 2 isoform X1 [K04500]
* SMAD4 (101552483): mothers against decapentaplegic homolog 4 [K04501]
* BMP4 (101540080): bone morphogenetic protein 4 [K04662]
* NODAL (101541370): nodal homolog [K04666]
* INHBA (101556969): inhibin beta A chain [K04667]
* 101544943: left-right determination factor [K04668]
* 101545473: left-right determination factor [K04668]
* ACVR2A (101555829): activin receptor type-2A [K04670; EC 2.7.11.30]
* BMPR2 (101543447): bone morphogenetic protein receptor type-2 [K04671; EC 2.7.11.30]
* BMPR1A (101559224): bone morphogenetic protein receptor type-1A [K04673; EC 2.7.11.30]
* ACVR1 (101541603): activin receptor type-1 [K04675; EC 2.7.11.30]
* SMAD1 (101547945): mothers against decapentaplegic homolog 1 [K04676]
* ID1 (101558979): DNA-binding protein inhibitor ID-1 [K04680]
* STAT3 (101552896): signal transducer and activator of transcription 3 isoform X1 [K04692]
* LIFR (101552448): leukemia inhibitory factor receptor [K05058]
* IL6ST (101551921): interleukin-6 receptor subunit beta [K05060]
* IGF1R (101549049): insulin-like growth factor 1 receptor [K05087; EC 2.7.10.1]
* FGFR2 (101555338): LOW QUALITY PROTEIN: fibroblast growth factor receptor 2 [K05093; EC 2.7.10.1]
* FGFR3 (101551516): fibroblast growth factor receptor 3 [K05094; EC 2.7.10.1]
* FGFR4 (101539433): fibroblast growth factor receptor 4 [K05095; EC 2.7.10.1]
* LIF (101555037): leukemia inhibitory factor [K05419]
* IGF1 (101554190): insulin-like growth factor I isoform X4 [K05459]
* KRAS (101557531): GTPase KRas isoform X1 [K07827]
* NRAS (101559343): GTPase NRas [K07828]
* ONECUT1 (101540871): hepatocyte nuclear factor 6 [K08026]
* PAX6 (101556881): paired box protein Pax-6 isoform X1 [K08031]
* ESRRB (101537031): steroid hormone receptor ERR2 [K08553]
* TCF3 (101540234): transcription factor E2-alpha isoform X1 [K09063]
* HAND1 (101553351): heart- and neural crest derivatives-expressed protein 1 [K09071]
* NEUROG1 (101538633): neurogenin-1 [K09081]
* REST (101551510): RE1-silencing transcription factor [K09222]
* HOXA1 (101542028): homeobox protein Hox-A1 [K09301]
* HOXD1 (101546940): homeobox protein Hox-D1 [K09301]
* HOXB1 (101555276): homeobox protein Hox-B1 [K09301]
* OTX1 (101555381): homeobox protein OTX1 [K09326]
* HESX1 (101542611): homeobox expressed in ES cells 1 [K09354]
* POU5F1 (101542084): POU domain, class 5, transcription factor 1 [K09367]
* ISL1 (101547151): insulin gene enhancer protein ISL-1 [K09370]
* ZFHX3 (101541828): zinc finger homeobox protein 3 [K09378]
* NANOG (101552637): homeobox protein NANOG [K10164]
* TBX3 (101557887): T-box transcription factor TBX3 [K10177]
* RIF1 (101537592): telomere-associated protein RIF1 [K11138]
* JAK1 (101556525): tyrosine-protein kinase JAK1 [K11217; EC 2.7.10.2]
* JAK3 (101553455): tyrosine-protein kinase JAK3 [K11218; EC 2.7.10.2]
* KAT6A (101540993): histone acetyltransferase KAT6A isoform X2 [K11305; EC 2.3.1.48]
* SETDB1 (101554078): [histone H3]-N6,N6-dimethyl-lysine9 N-methyltransferase [K11421; EC 2.1.1.366]
* BMI1 (101543102): polycomb group RING finger protein 4 [K11459]
* PCGF2 (101558776): polycomb group RING finger protein 2 [K11460]
* PCGF6 (101554871): polycomb group RING finger protein 6 [K11470]
* JARID2 (101555659): protein Jumonji [K11478]
* PCGF1 (101545424): polycomb group RING finger protein 1 [K11487]
* PCGF3 (101556565): polycomb group RING finger protein 3 [K11488]
* PCGF5 (101547044): polycomb group RING finger protein 5 [K11489]
* ACVR1B (101541400): activin receptor type-1B isoform X1 [K13567; EC 2.7.11.30]
* ACVR1C (101541867): activin receptor type-1C isoform X1 [K13568; EC 2.7.11.30]
* BMPR1B (101539626): bone morphogenetic protein receptor type-1B [K13578; EC 2.7.11.30]
* ACVR2B (101543926): activin receptor type-2B [K13596; EC 2.7.11.30]
* SMARCAD1 (101541117): SWI/SNF-related matrix-associated actin-dependent regulator of chromatin subfamily A containing DEAD/H box 1 [K14439; EC 5.6.2.-]
* MEIS1 (101550157): homeobox protein Meis1 isoform X1 [K15613]
* SMAD5 (101539682): mothers against decapentaplegic homolog 5 isoform X1 [K16790]
* SMAD9 (101552612): mothers against decapentaplegic homolog 9 isoform X1 [K16791]
* SOX2 (101553228): transcription factor SOX-2 [K16796]
* ID2 (101542840): DNA-binding protein inhibitor ID-2 [K17693]
* ID3 (101545201): DNA-binding protein inhibitor ID-3 [K17694]
* ID4 (101537309): DNA-binding protein inhibitor ID-4 [K17695]
* KLF4 (101558551): Krueppel-like factor 4 [K17846]
* MYF5 (101557495): myogenic factor 5 [K18484]
* ZIC3 (101550670): zinc finger protein ZIC 3 [K18487]
* DLX5 (101542108): homeobox protein DLX-5 [K18489]
* LHX5 (101538367): LIM/homeobox protein Lhx5 [K18493]
* FGF2 (101555369): fibroblast growth factor 2 [K18497]
* DUSP9 (101549970): dual specificity protein phosphatase 9 [K18498; EC 3.1.3.16, 3.1.3.48]
* SKIL (101553463): ski-like protein isoform X1 [K18499]
* INHBB (101541437): inhibin beta B chain [K22687]
* INHBC (101555340): inhibin beta C chain [K22688]
* INHBE (101555439): inhibin beta E chain [K22689]
* SMAD3 (101544572): mothers against decapentaplegic homolog 3 [K23605]
